EMBL GEMs Henriciella marina DSM 19595: Cell Envelope Biosynthesis
Organism: Henriciella marina DSM 19595
124 reactions and 49 genes.
The model file names no subsystems; reactions are grouped by the subsystem or pathway that their identifiers have in BiGG, VMH, KEGG or MetaCyc, so a group may be only a fragment of its pathway.

reaction | equation | compartment | EC | gene rule | PMID
3-oxoacyl-[acyl-carrier-protein] reductase (n-C4:0) | Acetoacetyl-ACP + H+ + NADPH ⇌ (3R)-3-Hydroxyacyl-[acyl-carrier protein] + NADP+ | cytosol | 1.1.1.100 | WP_018146747.1 or WP_018146953.1 or WP_018147642.1 or WP_018147652.1 or WP_018148253.1 or WP_018149102.1 | -
3-hydroxyacyl-[acyl-carrier-protein] dehydratase (n-C4:0) | (3R)-3-Hydroxyacyl-[acyl-carrier protein] → But-2-enoyl-[acyl-carrier protein] + H2O | cytosol | 4.2.1.58 | WP_018148562.1 | -
Enoyl-[acyl-carrier-protein] reductase (NADH) (n-C4:0) | But-2-enoyl-[acyl-carrier protein] + H+ + NADH → Butyryl-ACP (n-C4:0ACP) + NAD+ | cytosol | 2.3.1.- | WP_018147916.1 or WP_018148561.1 | -
3-oxoacyl-[acyl-carrier-protein] synthase (n-C6:0) | Butyryl-ACP (n-C4:0ACP) + H+ + Malonyl-[acyl-carrier protein] → 3-Oxohexanoyl-[acyl-carrier protein] + Acyl carrier protein + CO2 | cytosol | 2.3.1.86 | WP_018146955.1 or WP_018147261.1 or WP_018148035.1 | -
3-oxoacyl-[acyl-carrier-protein] reductase (n-C6:0) | 3-Oxohexanoyl-[acyl-carrier protein] + H+ + NADPH ⇌ (R)-3-Hydroxyhexanoyl-[acyl-carrier protein] + NADP+ | cytosol | 2.3.1.86 | WP_018146747.1 or WP_018146953.1 or WP_018147642.1 or WP_018147652.1 or WP_018148253.1 or WP_018149102.1 | -
3-hydroxyacyl-[acyl-carrier-protein] dehydratase (n-C6:0) | (R)-3-Hydroxyhexanoyl-[acyl-carrier protein] → H2O + Trans-Hex-2-enoyl-[acyl-carrier protein] | cytosol | 4.2.1.59 | WP_018148562.1 | -
Enoyl-[acyl-carrier-protein] reductase (NADH) (n-C6:0) | H+ + NADH + Trans-Hex-2-enoyl-[acyl-carrier protein] → Hexanoyl-ACP (n-C6:0ACP) + NAD+ | cytosol | 2.3.1.- | WP_018147916.1 or WP_018148561.1 | -
3-oxoacyl-[acyl-carrier-protein] synthase (n-C8:0) | H+ + Hexanoyl-ACP (n-C6:0ACP) + Malonyl-[acyl-carrier protein] → 3-Oxooctanoyl-[acyl-carrier protein] + Acyl carrier protein + CO2 | cytosol | 2.3.1.86 | WP_018146955.1 or WP_018147261.1 or WP_018148035.1 | -
3-oxoacyl-[acyl-carrier-protein] reductase (n-C8:0) | 3-Oxooctanoyl-[acyl-carrier protein] + H+ + NADPH ⇌ (R)-3-Hydroxyoctanoyl-[acyl-carrier protein] + NADP+ | cytosol | 2.3.1.86 | WP_018146747.1 or WP_018146953.1 or WP_018147642.1 or WP_018147652.1 or WP_018148253.1 or WP_018149102.1 | -
3-hydroxyacyl-[acyl-carrier-protein] dehydratase (n-C8:0) | (R)-3-Hydroxyoctanoyl-[acyl-carrier protein] → H2O + Trans-Oct-2-enoyl-[acyl-carrier protein] | cytosol | 4.2.1.59 | WP_018148562.1 | -
Enoyl-[acyl-carrier-protein] reductase (NADH) (n-C8:0) | H+ + NADH + Trans-Oct-2-enoyl-[acyl-carrier protein] → NAD+ + Octanoyl-ACP (n-C8:0ACP) | cytosol | 2.3.1.- | WP_018147916.1 or WP_018148561.1 | -
3-oxoacyl-[acyl-carrier-protein] synthase (n-C10:0) | H+ + Malonyl-[acyl-carrier protein] + Octanoyl-ACP (n-C8:0ACP) → 3-Oxodecanoyl-[acyl-carrier protein] + Acyl carrier protein + CO2 | cytosol | 2.3.1.86 | WP_018146955.1 or WP_018147261.1 or WP_018148035.1 | -
3-oxoacyl-[acyl-carrier-protein] reductase (n-C10:0) | 3-Oxodecanoyl-[acyl-carrier protein] + H+ + NADPH ⇌ (R)-3-Hydroxydecanoyl-[acyl-carrier protein] + NADP+ | cytosol | 2.3.1.86 | WP_018146747.1 or WP_018146953.1 or WP_018147642.1 or WP_018147652.1 or WP_018148253.1 or WP_018149102.1 | -
3-hydroxyacyl-[acyl-carrier-protein] dehydratase (n-C10:0) | (R)-3-Hydroxydecanoyl-[acyl-carrier protein] → H2O + Trans-Dec-2-enoyl-[acyl-carrier protein] | cytosol | 4.2.1.59 | WP_018148562.1 | -
Enoyl-[acyl-carrier-protein] reductase (NADH) (n-C10:0) | H+ + NADH + Trans-Dec-2-enoyl-[acyl-carrier protein] → Decanoyl-ACP (n-C10:0ACP) + NAD+ | cytosol | 2.3.1.- | WP_018147916.1 or WP_018148561.1 | -
3-oxoacyl-[acyl-carrier-protein] synthase (n-C12:0) | Decanoyl-ACP (n-C10:0ACP) + H+ + Malonyl-[acyl-carrier protein] → 3-Oxododecanoyl-[acyl-carrier protein] + Acyl carrier protein + CO2 | cytosol | 2.3.1.86 | WP_018146955.1 or WP_018147261.1 or WP_018148035.1 | -
3-oxoacyl-[acyl-carrier-protein] reductase (n-C12:0) | 3-Oxododecanoyl-[acyl-carrier protein] + H+ + NADPH ⇌ (R)-3-Hydroxydodecanoyl-[acyl-carrier protein] + NADP+ | cytosol | 2.3.1.86 | WP_018146747.1 or WP_018146953.1 or WP_018147642.1 or WP_018147652.1 or WP_018148253.1 or WP_018149102.1 | -
3-hydroxyacyl-[acyl-carrier-protein] dehydratase (n-C12:0) | (R)-3-Hydroxydodecanoyl-[acyl-carrier protein] → H2O + Trans-Dodec-2-enoyl-[acyl-carrier protein] | cytosol | 4.2.1.59 | WP_018148562.1 | -
Enoyl-[acyl-carrier-protein] reductase (NADH) (n-C12:0) | H+ + NADH + Trans-Dodec-2-enoyl-[acyl-carrier protein] → Dodecanoyl-ACP (n-C12:0ACP) + NAD+ | cytosol | 2.3.1.- | WP_018147916.1 or WP_018148561.1 | -
3-oxoacyl-[acyl-carrier-protein] synthase (n-C14:0) | Dodecanoyl-ACP (n-C12:0ACP) + H+ + Malonyl-[acyl-carrier protein] → 3-Oxotetradecanoyl-[acyl-carrier protein] + Acyl carrier protein + CO2 | cytosol | 2.3.1.86 | WP_018146955.1 or WP_018147261.1 or WP_018148035.1 | -
3-oxoacyl-[acyl-carrier-protein] reductase (n-C14:0) | 3-Oxotetradecanoyl-[acyl-carrier protein] + H+ + NADPH ⇌ (R)-3-Hydroxytetradecanoyl-[acyl-carrier protein] + NADP+ | cytosol | 2.3.1.86 | WP_018146747.1 or WP_018146953.1 or WP_018147642.1 or WP_018147652.1 or WP_018148253.1 or WP_018149102.1 | -
3-hydroxyacyl-[acyl-carrier-protein] dehydratase (n-C14:0) | (R)-3-Hydroxytetradecanoyl-[acyl-carrier protein] → H2O + Trans-Tetradec-2-enoyl-[acyl-carrier protein] | cytosol | 4.2.1.59 | WP_018148562.1 | -
Enoyl-[acyl-carrier-protein] reductase (NADH) (n-C14:0) | H+ + NADH + Trans-Tetradec-2-enoyl-[acyl-carrier protein] → Myristoyl-ACP (n-C14:0ACP) + NAD+ | cytosol | 2.3.1.- | WP_018147916.1 or WP_018148561.1 | -
3-oxoacyl-[acyl-carrier-protein] synthase (n-C16:0) | H+ + Malonyl-[acyl-carrier protein] + Myristoyl-ACP (n-C14:0ACP) → 3-Oxohexadecanoyl-[acyl-carrier protein] + Acyl carrier protein + CO2 | cytosol | 2.3.1.86 | WP_018146955.1 or WP_018147261.1 or WP_018148035.1 | -
3-oxoacyl-[acyl-carrier-protein] reductase (n-C16:0) | 3-Oxohexadecanoyl-[acyl-carrier protein] + H+ + NADPH ⇌ R-3-hydroxypalmitoyl-[acyl-carrier protein] + NADP+ | cytosol | 2.3.1.86 | WP_018146747.1 or WP_018146953.1 or WP_018147642.1 or WP_018147652.1 or WP_018148253.1 or WP_018149102.1 | -
3-hydroxyacyl-[acyl-carrier-protein] dehydratase (n-C16:0) | R-3-hydroxypalmitoyl-[acyl-carrier protein] → H2O + Trans-Hexadec-2-enoyl-[acyl-carrier protein] | cytosol | 4.2.1.59 | WP_018148562.1 | -
Enoyl-[acyl-carrier-protein] reductase (NADH) (n-C16:0) | H+ + NADH + Trans-Hexadec-2-enoyl-[acyl-carrier protein] → NAD+ + Palmitoyl-ACP (n-C16:0ACP) | cytosol | 1.3.1.9 | WP_018147916.1 or WP_018148561.1 | -
3-oxoacyl-[acyl-carrier-protein] synthase (n-C18:0) | H+ + Malonyl-[acyl-carrier protein] + Palmitoyl-ACP (n-C16:0ACP) → 3-Oxooctadecanoyl-[acyl-carrier protein] + Acyl carrier protein + CO2 | cytosol | 2.3.1.41 | WP_018146955.1 or WP_018147261.1 or WP_018148035.1 | -
3-oxoacyl-[acyl-carrier-protein] reductase (n-C18:0) | 3-Oxooctadecanoyl-[acyl-carrier protein] + H+ + NADPH ⇌ (R)-3-Hydroxyoctadecanoyl-[acyl-carrier protein] + NADP+ | cytosol | 1.1.1.100 | WP_018146747.1 or WP_018146953.1 or WP_018147642.1 or WP_018147652.1 or WP_018148253.1 or WP_018149102.1 | -
3-hydroxyacyl-[acyl-carrier-protein] dehydratase (n-C18:0) | (R)-3-Hydroxyoctadecanoyl-[acyl-carrier protein] → H2O + Trans-octadec-2-enoyl-[acyl-carrier protein] | cytosol | 4.2.1.61 | WP_018148562.1 | -
Enoyl-[acyl-carrier-protein] reductase (NADH) (n-C18:0) | H+ + NADH + Trans-octadec-2-enoyl-[acyl-carrier protein] → NAD+ + Octadecanoyl-ACP (n-C18:0ACP) | cytosol | 1.3.1.9 | WP_018147916.1 or WP_018148561.1 | -
Enoyl-[acyl-carrier-protein] reductase (NADPH) (n-C18:0) | H+ + NADPH + Trans-octadec-2-enoyl-[acyl-carrier protein] → NADP+ + Octadecanoyl-ACP (n-C18:0ACP) | cytosol | 1.3.1.10 | WP_018148561.1 | -
Acyl-[acyl-carrier-protein] synthetase (n-C14:0) | Acyl carrier protein + ATP + Tetradecanoate (n-C14:0) → AMP + Myristoyl-ACP (n-C14:0ACP) + Diphosphate | cytosol | 6.2.1.20 | WP_018147216.1 or (WP_018146954.1 and WP_018147216.1) | -
Acyl-[acyl-carrier-protein] synthetase  (n-C14:1) | Acyl carrier protein + ATP + Tetradecenoate (n-C14:1) → AMP + Diphosphate + Cis-tetradec-7-enoyl-[acyl-carrier protein] (n-C14:1) | cytosol | 6.2.1.20 | WP_018147216.1 or (WP_018146954.1 and WP_018147216.1) | -
3-oxoacyl-[acyl-carrier-protein] synthase (n-C16:1) | H+ + Malonyl-[acyl-carrier protein] + Cis-tetradec-7-enoyl-[acyl-carrier protein] (n-C14:1) → 3-oxo-cis-palm-9-eoyl-[acyl-carrier protein] + Acyl carrier protein + CO2 | cytosol | 2.3.1.41 | WP_018146955.1 or WP_018147261.1 or WP_018148035.1 | -
3-oxoacyl-[acyl-carrier-protein] reductase (n-C16:1) | 3-oxo-cis-palm-9-eoyl-[acyl-carrier protein] + H+ + NADPH → (R)-3-hydroxy-cis-palm-9-eoyl-[acyl-carrier protein] + NADP+ | cytosol | 1.1.1.100 | WP_018146747.1 or WP_018146953.1 or WP_018147642.1 or WP_018147652.1 or WP_018148253.1 or WP_018149102.1 | -
3-hydroxyacyl-[acyl-carrier-protein] dehydratase (n-C16:1) | (R)-3-hydroxy-cis-palm-9-eoyl-[acyl-carrier protein] → H2O + Trans-3-cis-9-palmitoleoyl-[acyl-carrier protein] | cytosol | 4.2.1.61 | WP_018148562.1 | -
Enoyl-[acyl-carrier-protein] reductase (NADH) (n-C16:1) | H+ + NADH + Trans-3-cis-9-palmitoleoyl-[acyl-carrier protein] → Cis-hexadec-9-enoyl-[acyl-carrier protein] (n-C16:1) + NAD+ | cytosol | 1.3.1.9 | WP_018147916.1 or WP_018148561.1 | -
3-oxoacyl-[acyl-carrier-protein] synthase (n-C18:1) | H+ + Cis-hexadec-9-enoyl-[acyl-carrier protein] (n-C16:1) + Malonyl-[acyl-carrier protein] → 3-oxo-cis-vacc-11-enoyl-[acyl-carrier protein] + Acyl carrier protein + CO2 | cytosol | 2.3.1.179 | WP_018146955.1 or WP_018147261.1 or WP_018148035.1 | -
3-oxoacyl-[acyl-carrier-protein] reductase (n-C18:1) | 3-oxo-cis-vacc-11-enoyl-[acyl-carrier protein] + H+ + NADPH → (R)-3-hydroxy-cis-vacc-11-enoyl-[acyl-carrier protein] + NADP+ | cytosol | 1.1.1.100 | WP_018146747.1 or WP_018146953.1 or WP_018147642.1 or WP_018147652.1 or WP_018148253.1 or WP_018149102.1 | -
3-hydroxyacyl-[acyl-carrier-protein] dehydratase (n-C18:1) | (R)-3-hydroxy-cis-vacc-11-enoyl-[acyl-carrier protein] → H2O + Trans-3-cis-11-vacceoyl-[acyl-carrier protein] | cytosol | 4.2.1.61 | WP_018148562.1 | -
Enoyl-[acyl-carrier-protein] reductase (NADH) (n-C18:1) | H+ + NADH + Trans-3-cis-11-vacceoyl-[acyl-carrier protein] → NAD+ + Cis-octadec-11-enoyl-[acyl-carrier protein] (n-C18:1) | cytosol | 1.3.1.9 | WP_018147916.1 or WP_018148561.1 | -
Enoyl-[acyl-carrier-protein] reductase (NADPH) (n-C18:1) | H+ + NADPH + Trans-3-cis-11-vacceoyl-[acyl-carrier protein] → NADP+ + Cis-octadec-11-enoyl-[acyl-carrier protein] (n-C18:1) | cytosol | 1.3.1.10 | WP_018148561.1 | -
Acyl-[acyl-carrier-protein] synthetase  (n-C16:0) | Acyl carrier protein + ATP + Hexadecanoate (n-C16:0) → AMP + Palmitoyl-ACP (n-C16:0ACP) + Diphosphate | cytosol | 6.2.1.20 | WP_018147216.1 or (WP_018146954.1 and WP_018147216.1) | -
Acyl-[acyl-carrier-protein] synthetase  (n-C16:1) | Acyl carrier protein + ATP + Hexadecenoate (n-C16:1) → AMP + Cis-hexadec-9-enoyl-[acyl-carrier protein] (n-C16:1) + Diphosphate | cytosol | - | WP_018147216.1 or (WP_018146954.1 and WP_018147216.1) | -
Acyl-[acyl-carrier-protein] synthetase  (n-C18:1) | Acyl carrier protein + ATP + Octadecenoate (n-C18:1) → AMP + Cis-octadec-11-enoyl-[acyl-carrier protein] (n-C18:1) + Diphosphate | cytosol | - | WP_018147216.1 or (WP_018146954.1 and WP_018147216.1) | -
Acyl-[acyl-carrier-protein] synthetase  (n-C18:0) | Acyl carrier protein + ATP + Octadecanoate (n-C18:0) → AMP + Octadecanoyl-ACP (n-C18:0ACP) + Diphosphate | cytosol | 6.2.1.20 | WP_018146954.1 and WP_018147216.1 | -
Acyl-[acyl-carrier-protein] synthetase  (n-C12:0) | Acyl carrier protein + ATP + Dodecanoate (n-C12:0) → AMP + Dodecanoyl-ACP (n-C12:0ACP) + Diphosphate | cytosol | 6.2.1. | WP_018146954.1 and WP_018147216.1 | -
Acyl-[acyl-carrier-protein] synthetase  (n-C10:0) | Acyl carrier protein + ATP + Decanoate (n-C10:0) → AMP + Decanoyl-ACP (n-C10:0ACP) + Diphosphate | cytosol | 6.2.1.20 | WP_018146954.1 and WP_018147216.1 | -
Acyl-[acyl-carrier-protein] synthetase  (n-C8:0) | Acyl carrier protein + ATP + Octanoate (n-C8:0) → AMP + Octanoyl-ACP (n-C8:0ACP) + Diphosphate | cytosol | 6.2.1. | WP_018146954.1 and WP_018147216.1 | -
Enoyl-[acyl-carrier-protein] reductase (NADPH) (n-C16:1) | H+ + NADPH + Trans-3-cis-9-palmitoleoyl-[acyl-carrier protein] → Cis-hexadec-9-enoyl-[acyl-carrier protein] (n-C16:1) + NADP+ | cytosol | 1.3.1.10 | WP_018148561.1 | -
Enoyl-[acyl-carrier-protein] reductase (NADPH) (n-C16:0) | H+ + NADPH + Trans-Hexadec-2-enoyl-[acyl-carrier protein] → NADP+ + Palmitoyl-ACP (n-C16:0ACP) | cytosol | 1.3.1.10 | WP_018148561.1 | -
Enoyl-[acyl-carrier-protein] reductase (NADPH) (n-C14:0) | H+ + NADPH + Trans-Tetradec-2-enoyl-[acyl-carrier protein] → Myristoyl-ACP (n-C14:0ACP) + NADP+ | cytosol | 2.3.1.86 | WP_018148561.1 | -
Enoyl-[acyl-carrier-protein] reductase (NADPH) (n-C12:0) | H+ + NADPH + Trans-Dodec-2-enoyl-[acyl-carrier protein] → Dodecanoyl-ACP (n-C12:0ACP) + NADP+ | cytosol | 2.3.1.86 | WP_018148561.1 | -
Enoyl-[acyl-carrier-protein] reductase (NADPH) (n-C10:0) | H+ + NADPH + Trans-Dec-2-enoyl-[acyl-carrier protein] → Decanoyl-ACP (n-C10:0ACP) + NADP+ | cytosol | 2.3.1.86 | WP_018148561.1 | -
Trans-2-decenoyl-ACP isomerase | Trans-Dec-2-enoyl-[acyl-carrier protein] ⇌ Cis-dec-3-enoyl-[acyl-carrier protein] (n-C10:1) | cytosol | - | WP_018148562.1 | -
3-oxoacyl-[acyl-carrier-protein] synthase (n-C12:1) | Cis-dec-3-enoyl-[acyl-carrier protein] (n-C10:1) + H+ + Malonyl-[acyl-carrier protein] → 3-oxo-cis-dodec-5-enoyl-[acyl-carrier protein] + Acyl carrier protein + CO2 | cytosol | 2.3.1.41 | WP_018146955.1 or WP_018147261.1 or WP_018148035.1 | -
3-oxoacyl-[acyl-carrier-protein] reductase (n-C12:1) | 3-oxo-cis-dodec-5-enoyl-[acyl-carrier protein] + H+ + NADPH → (R)-3-hydroxy-cis-dodec-5-enoyl-[acyl-carrier protein] + NADP+ | cytosol | 1.1.1.100 | WP_018146747.1 or WP_018146953.1 or WP_018147642.1 or WP_018147652.1 or WP_018148253.1 or WP_018149102.1 | -
3-hydroxyacyl-[acyl-carrier-protein] dehydratase (n-C12:1) | (R)-3-hydroxy-cis-dodec-5-enoyl-[acyl-carrier protein] → H2O + Trans-3-cis-5-dodecenoyl-[acyl-carrier protein] | cytosol | 4.2.1.61 | WP_018148562.1 | -
Enoyl-[acyl-carrier-protein] reductase (NADH) (n-C12:1) | H+ + NADH + Trans-3-cis-5-dodecenoyl-[acyl-carrier protein] → Cis-dodec-5-enoyl-[acyl-carrier protein] (n-C12:1) + NAD+ | cytosol | 1.3.1.9 | WP_018147916.1 or WP_018148561.1 | -
3-oxoacyl-[acyl-carrier-protein] synthase (n-C14:1) | Cis-dodec-5-enoyl-[acyl-carrier protein] (n-C12:1) + H+ + Malonyl-[acyl-carrier protein] → 3-oxo-cis-myristol-7-eoyl-[acyl-carrier protein] + Acyl carrier protein + CO2 | cytosol | 2.3.1.41 | WP_018146955.1 or WP_018147261.1 or WP_018148035.1 | -
3-oxoacyl-[acyl-carrier-protein] reductase (n-C14:1) | 3-oxo-cis-myristol-7-eoyl-[acyl-carrier protein] + H+ + NADPH → (R)-3-hydroxy-cis-myristol-7-eoyl-[acyl-carrier protein] + NADP+ | cytosol | 1.1.1.100 | WP_018146747.1 or WP_018146953.1 or WP_018147642.1 or WP_018147652.1 or WP_018148253.1 or WP_018149102.1 | -
3-hydroxyacyl-[acyl-carrier-protein] dehydratase (n-C14:1) | (R)-3-hydroxy-cis-myristol-7-eoyl-[acyl-carrier protein] → H2O + Trans-3-cis-7-myristoleoyl-[acyl-carrier protein] | cytosol | 4.2.1.61 | WP_018148562.1 | -
Enoyl-[acyl-carrier-protein] reductase (NADH) (n-C14:1) | H+ + NADH + Trans-3-cis-7-myristoleoyl-[acyl-carrier protein] → NAD+ + Cis-tetradec-7-enoyl-[acyl-carrier protein] (n-C14:1) | cytosol | 1.3.1.9 | WP_018147916.1 or WP_018148561.1 | -
Enoyl-[acyl-carrier-protein] reductase (NADPH) (n-C14:1) | H+ + NADPH + Trans-3-cis-7-myristoleoyl-[acyl-carrier protein] → NADP+ + Cis-tetradec-7-enoyl-[acyl-carrier protein] (n-C14:1) | cytosol | 1.3.1.10 | WP_018148561.1 | -
Enoyl-[acyl-carrier-protein] reductase (NADPH) (n-C12:1) | H+ + NADPH + Trans-3-cis-5-dodecenoyl-[acyl-carrier protein] → Cis-dodec-5-enoyl-[acyl-carrier protein] (n-C12:1) + NADP+ | cytosol | 1.3.1.10 | WP_018148561.1 | -
Enoyl-[acyl-carrier-protein] reductase (NADPH) (n-C8:0) | H+ + NADPH + Trans-Oct-2-enoyl-[acyl-carrier protein] → NADP+ + Octanoyl-ACP (n-C8:0ACP) | cytosol | 2.3.1.86 | WP_018148561.1 | -
Enoyl-[acyl-carrier-protein] reductase (NADPH) (n-C6:0) | H+ + NADPH + Trans-Hex-2-enoyl-[acyl-carrier protein] → Hexanoyl-ACP (n-C6:0ACP) + NADP+ | cytosol | 2.3.1.86 | WP_018148561.1 | -
Enoyl-[acyl-carrier-protein] reductase (NADPH) (n-C4:0) | But-2-enoyl-[acyl-carrier protein] + H+ + NADPH → Butyryl-ACP (n-C4:0ACP) + NADP+ | cytosol | 2.3.1.86 | WP_018148561.1 | -
D-alanine-D-alanine ligase (reversible) | 2 D-Alanine + ATP ⇌ ADP + D-Alanyl-D-alanine + H+ + Phosphate | cytosol | 6.3.2.4 | WP_040500582.1 | -
UDP-N-acetylmuramoyl-L-alanyl-D-glutamyl-meso-2,6-diaminopimeloyl-D-alanyl-D-alanine synthetase | D-Alanyl-D-alanine + ATP + UDP-N-acetylmuramoyl-L-alanyl-D-gamma-glutamyl-meso-2,6-diaminopimelate → ADP + H+ + Phosphate + UDP-N-acetylmuramoyl-L-alanyl-D-glutamyl-meso-2,6-diaminopimeloyl-D-alanyl-D-alanine | cytosol | 6.3.2.10 | WP_018149618.1 | -
Phospho-N-acetylmuramoyl-pentapeptide-transferase (meso-2,6-diaminopimelate) | Undecaprenyl phosphate + UDP-N-acetylmuramoyl-L-alanyl-D-glutamyl-meso-2,6-diaminopimeloyl-D-alanyl-D-alanine → Undecaprenyl-diphospho-N-acetylmuramoyl-L-alanyl-D-glutamyl-meso-2,6-diaminopimeloyl-D-alanyl-D-alanine + UMP | cytosol | 2.7.8.13 | WP_018149619.1 | -
UDP-N-acetylglucosamine-N-acetylmuramyl-(pentapeptide)pyrophosphoryl-undecaprenol N-acetylglucosamine transferase | UDP-N-acetyl-D-glucosamine + Undecaprenyl-diphospho-N-acetylmuramoyl-L-alanyl-D-glutamyl-meso-2,6-diaminopimeloyl-D-alanyl-D-alanine → H+ + Undecaprenyl-diphospho-N-acetylmuramoyl-(N-acetylglucosamine)-L-ala-D-glu-meso-2,6-diaminopimeloyl-D-ala-D-ala + UDP | cytosol | 2.4.1.227 | WP_018149622.1 | -
Fatty-acid-CoA ligase (decanoate transport via vectoral Co-A coupling) | ATP [cytosol] + CoA [cytosol] + Decanoate (n-C10:0) [periplasm] + H+ [periplasm] → AMP [cytosol] + Decanoyl-CoA (n-C10:0CoA) [cytosol] + H+ [cytosol] + Diphosphate [cytosol] | several | - | WP_018147643.1 or WP_018147747.1 or WP_018148509.1 | -
Fatty-acid-CoA thioesterase (decanoate) | Decanoyl-CoA (n-C10:0CoA) + H2O → CoA + Decanoate (n-C10:0) + H+ | cytosol | 3.1.2.2 | WP_018149089.1 | -
Fatty-acid-CoA ligase (dodecanoate transport via vectoral Co-A coupling) | ATP [cytosol] + CoA [cytosol] + Dodecanoate (n-C12:0) [periplasm] + H+ [periplasm] → AMP [cytosol] + Dodecanoyl-CoA (n-C12:0CoA) [cytosol] + H+ [cytosol] + Diphosphate [cytosol] | several | - | WP_018147643.1 or WP_018147747.1 or WP_018148509.1 | -
Fatty-acid-CoA thioesterase (dodecanoate) | Dodecanoyl-CoA (n-C12:0CoA) + H2O → CoA + Dodecanoate (n-C12:0) + H+ | cytosol | 3.1.2.2 | WP_018149089.1 | -
Fatty-acid-CoA ligase (tetradecanoate transport via vectoral Co-A coupling) | ATP [cytosol] + CoA [cytosol] + H+ [periplasm] + Tetradecanoate (n-C14:0) [periplasm] → AMP [cytosol] + H+ [cytosol] + Diphosphate [cytosol] + Tetradecanoyl-CoA (n-C14:0CoA) [cytosol] | several | - | WP_018147643.1 or WP_018147747.1 or WP_018148509.1 | -
Fatty-acid-CoA thioesterase (tetradecanoate) | H2O + Tetradecanoyl-CoA (n-C14:0CoA) → CoA + H+ + Tetradecanoate (n-C14:0) | cytosol | 3.1.2.2 | WP_018149089.1 | -
Fatty-acid-CoA ligase (tetradecenoate transport via vectoral Co-A coupling) | ATP [cytosol] + CoA [cytosol] + H+ [periplasm] + Tetradecenoate (n-C14:1) [periplasm] → AMP [cytosol] + H+ [cytosol] + Diphosphate [cytosol] + Tetradecenoyl-CoA (n-C14:1CoA) [cytosol] | several | - | WP_018147643.1 or WP_018147747.1 or WP_018148509.1 | -
Fatty-acid-CoA thioesterase (tetradecenoate) | H2O + Tetradecenoyl-CoA (n-C14:1CoA) → CoA + H+ + Tetradecenoate (n-C14:1) | cytosol | - | WP_018149089.1 | -
Fatty-acid-CoA ligase (hexadecanoate transport via vectoral Co-A coupling) | ATP [cytosol] + CoA [cytosol] + H+ [periplasm] + Hexadecanoate (n-C16:0) [periplasm] → AMP [cytosol] + H+ [cytosol] + Palmitoyl-CoA (n-C16:0CoA) [cytosol] + Diphosphate [cytosol] | several | - | WP_018147643.1 or WP_018147747.1 or WP_018148509.1 | -
Fatty-acid-CoA thioesterase (hexadecanoate) | H2O + Palmitoyl-CoA (n-C16:0CoA) → CoA + H+ + Hexadecanoate (n-C16:0) | cytosol | 3.1.2.22 | WP_018149089.1 | -
Fatty-acid-CoA ligase (hexadecenoate transport via vectoral Co-A coupling) | ATP [cytosol] + CoA [cytosol] + H+ [periplasm] + Hexadecenoate (n-C16:1) [periplasm] → AMP [cytosol] + H+ [cytosol] + Hexadecenoyl-CoA (n-C16:1CoA) [cytosol] + Diphosphate [cytosol] | several | - | WP_018147643.1 or WP_018147747.1 or WP_018148509.1 | -
Fatty-acid-CoA thioesterase (hexadecenoate) | H2O + Hexadecenoyl-CoA (n-C16:1CoA) → CoA + H+ + Hexadecenoate (n-C16:1) | cytosol | - | WP_018149089.1 | -
Fatty-acid-CoA ligase (octadecanoate transport via vectoral Co-A coupling) | ATP [cytosol] + CoA [cytosol] + H+ [periplasm] + Octadecanoate (n-C18:0) [periplasm] → AMP [cytosol] + H+ [cytosol] + Diphosphate [cytosol] + Stearoyl-CoA (n-C18:0CoA) [cytosol] | several | - | WP_018147643.1 or WP_018147747.1 or WP_018148509.1 | -
Fatty-acid-CoA thioesterase (octadecanoate) | H2O + Stearoyl-CoA (n-C18:0CoA) → CoA + H+ + Octadecanoate (n-C18:0) | cytosol | 3.1.2.2 | WP_018149089.1 | -
Fatty-acid-CoA ligase (octadecenoate transport via vectoral Co-A coupling) | ATP [cytosol] + CoA [cytosol] + H+ [periplasm] + Octadecenoate (n-C18:1) [periplasm] → AMP [cytosol] + H+ [cytosol] + Octadecenoyl-CoA (n-C18:1CoA) [cytosol] + Diphosphate [cytosol] | several | - | WP_018147643.1 or WP_018147747.1 or WP_018148509.1 | -
Fatty-acid-CoA thioesterase (octadecenoate) | H2O + Octadecenoyl-CoA (n-C18:1CoA) → CoA + H+ + Octadecenoate (n-C18:1) | cytosol | - | WP_018149089.1 | -
Fatty-acid-CoA ligase (hexanoate transport via vectoral Co-A coupling) | ATP [cytosol] + CoA [cytosol] + H+ [periplasm] + Hexanoate (n-C6:0) [periplasm] → AMP [cytosol] + H+ [cytosol] + Hexanoyl-CoA (n-C6:0CoA) [cytosol] + Diphosphate [cytosol] | several | - | WP_018147643.1 or WP_018147747.1 or WP_018148509.1 | -
Fatty-acid-CoA thioesterase (hexanoate) | H2O + Hexanoyl-CoA (n-C6:0CoA) → CoA + H+ + Hexanoate (n-C6:0) | cytosol | - | WP_018149089.1 | -
Fatty-acid-CoA ligase (octanoate transport via vectoral Co-A coupling) | ATP [cytosol] + CoA [cytosol] + H+ [periplasm] + Octanoate (n-C8:0) [periplasm] → AMP [cytosol] + H+ [cytosol] + Octanoyl-CoA (n-C8:0CoA) [cytosol] + Diphosphate [cytosol] | several | - | WP_018147643.1 or WP_018147747.1 or WP_018148509.1 | -
Fatty-acid-CoA thioesterase (octanoate) | H2O + Octanoyl-CoA (n-C8:0CoA) → CoA + H+ + Octanoate (n-C8:0) | cytosol | - | WP_018149089.1 | -
Glucosamine-1-phosphate N-acetyltransferase | Acetyl-CoA + D-Glucosamine 1-phosphate → N-Acetyl-D-glucosamine 1-phosphate + CoA + H+ | cytosol | 2.3.1.157 | WP_018147118.1 or WP_018147802.1 | -
UDP-N-acetylglucosamine diphosphorylase | N-Acetyl-D-glucosamine 1-phosphate + H+ + UTP → Diphosphate + UDP-N-acetyl-D-glucosamine | cytosol | 2.7.7.23 | WP_018147118.1 or WP_018147802.1 | -
UDP-N-acetylglucosamine 1-carboxyvinyltransferase | Phosphoenolpyruvate + UDP-N-acetyl-D-glucosamine → Phosphate + UDP-N-acetyl-3-O-(1-carboxyvinyl)-D-glucosamine | cytosol | 2.5.1.7 | WP_018147539.1 | -
UDP-N-acetylenolpyruvoylglucosamine reductase | H+ + NADPH + UDP-N-acetyl-3-O-(1-carboxyvinyl)-D-glucosamine → NADP+ + UDP-N-acetylmuramate | cytosol | 1.3.1.98 | WP_018149625.1 | -
UDP-N-acetylmuramoyl-L-alanine synthetase | L-Alanine + ATP + UDP-N-acetylmuramate → ADP + H+ + Phosphate + UDP-N-acetylmuramoyl-L-alanine | cytosol | 6.3.2.8 | WP_018149624.1 | -
UDP-N-acetylmuramoyl-L-alanyl-D-glutamate synthetase | ATP + D-Glutamate + UDP-N-acetylmuramoyl-L-alanine → ADP + H+ + Phosphate + UDP-N-acetylmuramoyl-L-alanyl-D-glutamate | cytosol | 6.3.2.9 | WP_018149620.1 | -
UDP-N-acetylmuramoyl-L-alanyl-D-glutamyl-meso-2,6-diaminopimelate synthetase | Meso-2,6-Diaminoheptanedioate + ATP + UDP-N-acetylmuramoyl-L-alanyl-D-glutamate → ADP + H+ + Phosphate + UDP-N-acetylmuramoyl-L-alanyl-D-gamma-glutamyl-meso-2,6-diaminopimelate | cytosol | 6.3.2.13 | WP_018149617.1 | -
Alpha-D-glucose cytidylyltransferase | CTP + D-Glucose 1-phosphate + H+ ⇌ Diphosphate + CDP-glucose | cytosol | 2.7.7.33 | WP_018147769.1 | -
CDP glucose 4 6 dehydratase | CDP-glucose → H2O + CDP-4-dehydro-6-deoxy-D-glucose | cytosol | 4.2.1.45 | - | -
CDP 4 dehydro 6 deoxyglucose reductase | H+ + NADH + CDP-4-dehydro-6-deoxy-D-glucose → H2O + NAD+ + CDP-4-dehydro-3-6-dideoxy-D-glucose | cytosol | - | - | -
CDP abequose synthase | H+ + NADH + CDP-4-dehydro-3-6-dideoxy-D-glucose → NAD+ + CDP-abequose | cytosol | - | - | -
Glucose-1-phosphate thymidylyltransferase | DTTP + D-Glucose 1-phosphate + H+ → DTDPglucose + Diphosphate | cytosol | 2.7.7.24 | WP_018147478.1 or WP_018147769.1 or WP_018148396.1 | -
DTDPglucose 4,6-dehydratase | DTDPglucose → DTDP-4-dehydro-6-deoxy-D-glucose + H2O | cytosol | 4.2.1.46 | WP_018147459.1 or WP_018147480.1 | -
DTDP-4-dehydrorhamnose 3,5-epimerase | DTDP-4-dehydro-6-deoxy-D-glucose → DTDP-4-dehydro-6-deoxy-L-mannose | cytosol | 5.1.3.13 | WP_018148394.1 | -
DTDP-4-dehydrorhamnose reductase | DTDP-4-dehydro-6-deoxy-L-mannose + H+ + NADPH → DTDP-L-rhamnose + NADP+ | cytosol | 1.1.1.133 | WP_018147479.1 or WP_018148395.1 | -
UTP-glucose-1-phosphate uridylyltransferase (irreversible) | D-Glucose 1-phosphate + H+ + UTP → Diphosphate + UDPglucose | cytosol | 2.7.7.9 | WP_018146751.1 | -
UDPglucose 6-dehydrogenase | H2O + 2 NAD+ + UDPglucose → 3 H+ + 2 NADH + UDP-D-glucuronate | cytosol | 1.1.1.22 | WP_018148841.1 | -
Glutamine-fructose-6-phosphate transaminase | D-Fructose 6-phosphate + L-Glutamine → D-Glucosamine 6-phosphate + L-Glutamate | cytosol | 2.6.1.16 | WP_018148967.1 | -
Phosphoglucosamine mutase | D-Glucosamine 1-phosphate ⇌ D-Glucosamine 6-phosphate | cytosol | 5.4.2.10 | WP_018148966.1 or WP_026180750.1 | -
Glutamate racemase | D-Glutamate ⇌ L-Glutamate | cytosol | 5.1.1.3 | WP_018148617.1 | -
Murein D,D-carboxypeptidase (murein5px4p) (periplasm) | H2O + Two disacharide linked murein units, pentapeptide crosslinked tetrapeptide (A2pm->D-ala) (middle of chain) → D-Alanine + Two disacharide linked murein units, tetrapeptide corsslinked tetrapeptide (A2pm->D-ala) (middle of chain) | extracellular space | 3.4.16.4 | WP_018146706.1 | -
Murein D,D-carboxypeptidase (murein5px4px4p) (periplasm) | H2O + Three disacharide linked murein units (pentapeptide crosslinked tetrapeptide (A2pm->D-ala) tetrapeptide corsslinked tetrapeptide (A2pm->D-ala)) (middle of chain) → D-Alanine + Three disacharide linked murein units (tetrapeptide crosslinked tetrapeptide (A2pm->D-ala) & tetrapeptide corsslinked tetrapeptide (A2pm->D-ala)) (middle of chain) | extracellular space | 3.4.16.4 | WP_018146706.1 | -
Murein D,D-carboxypeptidase (murein5p5p) (periplasm) | H2O + Two linked disacharide pentapeptide murein units (uncrosslinked, middle of chain) → D-Alanine + Two linked disacharide pentapeptide and tetrapeptide murein units (uncrosslinked, middle of chain) | extracellular space | 3.4.16.4 | WP_018146706.1 | -
Murein D,D-carboxypeptidase (murein5p4p) (periplasm) | H2O + Two linked disacharide pentapeptide and tetrapeptide murein units (uncrosslinked, middle of chain) → D-Alanine + Two linked disacharide tetrapeptide murein units (uncrosslinked, middle of chain) | extracellular space | 3.4.16.4 | WP_018146706.1 | -
Murein D,D-carboxypeptidase (murein5p3p) (periplasm) | H2O + Two linked disacharide pentapeptide and tripeptide murein units (uncrosslinked, middle of chain) → D-Alanine + Two linked disacharide tetrapeptide and tripeptide murein units (uncrosslinked, middle of chain) | extracellular space | 3.4.16.4 | WP_018146706.1 | -
Myo-inositol 1-phosphatase | H2O + 1D-myo-Inositol 1-phosphate → Myo-Inositol + Phosphate | cytosol | 3.1.3.25 | WP_018149132.1 or WP_026180758.1 | -
O-antigen Acetyl-Transferase | Acetyl-CoA + Undecaprenyl diphosphate galactose-rhamnose-mannose-abequose → CoA + Undecaprenyl diphosphate galactose-rhamnose-mannose-abequose-acetyl | cytosol | - | - | -
Undecaprenyl-diphosphatase | H2O + Undecaprenyl diphosphate → H+ + Phosphate + Undecaprenyl phosphate | cytosol | - | WP_018148323.1 | -
Undecaprenyl-diphosphatase (periplasm) | H2O + Undecaprenyl diphosphate → H+ + Phosphate + Undecaprenyl phosphate | extracellular space | - | WP_018148323.1 | -
GDP-mannose phyrophosphatase | GDP-D-mannose + H2O → GMP + 2 H+ + D-Mannose 1-phosphate | cytosol | 3.6.1.21 | WP_018147965.1 | -
Mannose-1-phosphate guanylyltransferase (GDP) | GDP + H+ + D-Mannose 1-phosphate → GDP-D-mannose + Phosphate | cytosol | 2.7.7.22 | WP_018148393.1 | -

Genes: WP_018148562.1, WP_018146747.1, WP_018146953.1, WP_018147642.1, WP_018147652.1, WP_018148253.1, WP_018149102.1, WP_018146955.1, WP_018147261.1, WP_018148035.1, WP_018147216.1, WP_018146954.1, WP_040500582.1, WP_018147916.1, WP_018148561.1, WP_018149089.1, WP_018147643.1, WP_018147747.1, WP_018148509.1, WP_018147118.1, WP_018147802.1, WP_018147769.1, WP_018147478.1, WP_018148396.1, WP_018146751.1, WP_018147965.1, WP_018148967.1, WP_018148617.1, WP_018148393.1, WP_018146706.1, WP_018149132.1, WP_026180758.1, WP_018149619.1, WP_018148966.1, WP_026180750.1, WP_018148394.1, WP_018147479.1, WP_018148395.1, WP_018147459.1, WP_018147480.1, WP_018149617.1, WP_018147539.1, WP_018149622.1, WP_018149620.1, WP_018149624.1, WP_018149625.1, WP_018148323.1, WP_018148841.1, WP_018149618.1